A KEGG organism pathway
Organism: Caballeronia insecticola (Prokaryotes > Bacteria > Betaproteobacteria > Caballeronia)
Genes are placed on KEGG's reference pathway by orthology. The organism may not use every step.

[Reactions]
* Toluene => Benzyl alcohol. Benzyl alcohol + 2 Oxidized ferredoxin + H2O <=> Toluene + Oxygen + 2 Reduced ferredoxin + 2 H+ (R02550, EC 1.14.15.26, 1.14.13.-). Catalysed by toluene monooxygenase electron transfer component: BRPE64_DCDS03530.
* Toluene => 3-Cresol. Toluene + Oxygen + NADPH + H+ <=> 3-Cresol + NADP+ + H2O (R03562, EC 1.14.13.-). Catalysed by toluene monooxygenase electron transfer component: BRPE64_DCDS03530.
* 3-Cresol => 2,3-Dihydroxytoluene. 3-Cresol + Oxygen + NADPH + H+ <=> 2,3-Dihydroxytoluene + NADP+ + H2O (R03566, EC 1.14.13.7). Catalysed by phenol 2-monooxygenase (NADPH): BRPE64_CCDS03280.
* Toluene => 4-Cresol. Toluene + NADH + H+ + Oxygen <=> 4-Cresol + NAD+ + H2O (R05666, EC 1.14.13.236). Catalysed by toluene monooxygenase electron transfer component: BRPE64_DCDS03530.
* 4-Cresol => 4-Hydroxybenzaldehyde. 4-Cresol + 4 Oxidized azurin + H2O <=> 4-Hydroxybenzaldehyde + 4 Reduced azurin + 4 H+ (R02675, EC 1.17.9.1). Catalysed by 4-cresol dehydrogenase (hydroxylating) flavoprotein subunit: BRPE64_BCDS09980.
* 4-Methylcatechol => 3-Methyl-cis,cis-hexadienedioate. 4-Methylcatechol + Oxygen <=> 3-Methyl-cis,cis-hexadienedioate (R05299, EC 1.13.11.1). Catalysed by catechol 1,2-dioxygenase: BRPE64_DCDS08470.
* 3-Methyl-cis,cis-hexadienedioate => 4-Methylmuconolactone. 4-Methylmuconolactone <=> 3-Methyl-cis,cis-hexadienedioate (R05300, EC 5.5.1.1). Catalysed by muconate cycloisomerase: BRPE64_DCDS08450.
* 3-Methyl-cis,cis-hexadienedioate <=> 3-Methylmuconolactone (R09229, EC 5.5.1.1). Catalysed by muconate cycloisomerase: BRPE64_DCDS08450.
* 3-Chloro-2-methyldienelactone => 3-Chloro-2-methylmaleylacetate. 3-Chloro-2-methyldienelactone + H2O <=> 3-Chloro-2-methylmaleylacetate (R09220, EC 3.1.1.45). Catalysed by carboxymethylenebutenolidase: ysgA (BRPE64_ACDS21470), BRPE64_BCDS12180.
* 2-Chloro-5-methyl-cis-dienelactone => 2-Chloro-5-methylmaleylacetate. 2-Chloro-5-methyl-cis-dienelactone + H2O <=> 2-Chloro-5-methylmaleylacetate (R09222, EC 3.1.1.45). Catalysed by carboxymethylenebutenolidase: ysgA, BRPE64_BCDS12180.
* 2-Chloro-5-methylmaleylacetate => 5-Methylmaleylacetate. 2-Chloro-5-methylmaleylacetate + NADH + H+ <=> 5-Methylmaleylacetate + NAD+ + Hydrochloric acid (R09223, EC 1.3.1.32). Catalysed by maleylacetate reductase: BRPE64_CCDS00230.
* 5-Methylmaleylacetate => 2-Methyl-3-oxoadipate. 5-Methylmaleylacetate + NADH + H+ <=> 2-Methyl-3-oxoadipate + NAD+ (R09224, EC 1.3.1.32). Catalysed by maleylacetate reductase: BRPE64_CCDS00230.
* 2,4-Dimethylphenol => 4-Hydroxy-3-methylbenzaldehyde. 2,4-Dimethylphenol + 4 Oxidized azurin + H2O <=> 4-Hydroxy-3-methylbenzaldehyde + 4 Reduced azurin + 4 H+ (R11194, EC 1.17.9.1). Catalysed by 4-cresol dehydrogenase (hydroxylating) flavoprotein subunit: BRPE64_BCDS09980.

This pathway is Toluene degradation - Caballeronia insecticola.
KEGG pathway buo00623
Class: Metabolism > Xenobiotics biodegradation and metabolism
